Teichoic acid biosynthesis - Thermococcus indicus
KEGG pathway tic00552
Organism: Thermococcus indicus (Prokaryotes > Archaea > Methanobacteriota > Thermococcus)
Projected from a reference pathway through KEGG orthologs, so not all of it need apply to this organism.
Class: Metabolism > Glycan biosynthesis and metabolism

Teichoic acids (TAs) are a class of cell surface glycopolymers found in the cell wall of Gram-positive bacteria. They are anionic polymers consisting of glycerol phosphate (GroP) or ribitol phosphate (RboP) repeat units linked by phosphodiester bonds. There are two types of teichoic acids: wall teichoic acid (WTA), which is attached to peptidoglycan by a disaccharide linkage unit, and lipoteichoic acid (LTA), which is attached to the plasma membrane by the Glc-DAG anchor. The repat units of both WTA and LTA may further be modified by glycosyl residues and/or D-alanine esters, generating structural variations.

Reactions:
di-trans,poly-cis-Undecaprenyl diphosphate => di-trans,poly-cis-Undecaprenyl phosphate. di-trans,poly-cis-Undecaprenyl diphosphate + H2O <=> di-trans,poly-cis-Undecaprenyl phosphate + Orthophosphate (R05627, EC 3.6.1.27). Catalysed by undecaprenyl-diphosphatase: FH039_04765.
